EMBL GEMs Corynebacterium riegelii PUDD 83A45: genome-scale metabolic model of Corynebacterium riegelii PUDD 83A45
Built automatically with CarveMe from the RefSeq genome (Machado et al. 2018, PMID 30192979).

The model has 1047 reactions, 799 metabolites and 511 genes. Metabolites by compartment: cytosol 578, extracellular space 116, periplasm 105.
The model file names no subsystems; reactions are grouped by the subsystem or pathway that their identifiers have in BiGG, VMH, KEGG or MetaCyc, so a group may be only a fragment of its pathway.

Subsystems (reactions, genes):
- Exchange and demand reactions: 115, 0
- Cofactor and Prosthetic Group Biosynthesis: 102, 82
- Transport, Inner Membrane: 82, 36
- Transport: 70, 47
- Nucleotide Salvage Pathway: 62, 35
- Cell Envelope Biosynthesis: 55, 30
- Alternate Carbon Metabolism: 46, 31
- Glycerophospholipid metabolism: 42, 8
- Inorganic Ion Transport and Metabolism: 33, 10
- Transport, extracellular: 28, 21
- Transport, Outer Membrane Porin: 28, 0
- Glycolysis / Gluconeogenesis: 22, 25
- Arginine and proline metabolism: 21, 17
- Membrane Lipid Metabolism: 21, 2
- Purine and Pyrimidine Biosynthesis: 19, 19
- Tyrosine, Tryptophan, and Phenylalanine Metabolism: 19, 18
- Valine, leucine, and isoleucine metabolism: 14, 10
- Histidine metabolism: 14, 15
- Methionine Metabolism: 13, 9
- Threonine and Lysine Metabolism: 12, 12
- Transport, Outer Membrane: 11, 0
- Citric Acid Cycle: 11, 10
- Folate Metabolism: 10, 7
- Aromatic Compounds Degradation, B Ketoadipate pathway: 9, 10
- Oxidative Phosphorylation: 9, 16
- Glycine and Serine Metabolism: 9, 9
- Cysteine Metabolism: 8, 10
- Reactions with no subsystem: 8, 4
- Pentose phosphate pathway: 8, 7
- 4 hydroxyphenylacetate catabolism: 7, 2
- Alanine and Aspartate Metabolism: 7, 8
- Pyruvate metabolism: 6, 7
- Vitamins and Cofactor Biosynthesis: 6, 4
- Redox Metabolism: 6, 3
- Sulfur metabolism: 5, 3
- Purine metabolism: 4, 2
- Polyprenyl Metabolism: 4, 1
- Anaplerotic Reactions: 4, 5
- Butanoate metabolism: 3, 2
- TCA cycle: 3, 3
- Methylglyoxal Metabolism: 3, 2
- Fatty acid activation: 3, 4
- Fatty Acid Metabolism: 3, 0
- Central Metabolism: 3, 6
- Galactose metabolism: 3, 1
- Glyoxylate Metabolism: 3, 3
- Nitrogen metabolism: 3, 2
- Lipids: 2, 0
- Nucleotide Metabolism: 2, 2
- Thiamine metabolism: 2, 1
- Aromatic Compound degradation: 2, 0
- Glycerolipid metabolism: 2, 2
- Folate biosynthesis: 2, 1
- Riboflavin metabolism: 2, 2
- Carbohydrates and related molecules: 2, 0
- Glutamate metabolism: 2, 2
- Glyoxylate and dicarboxylate metabolism: 2, 2
- Putative Transporters: 2, 1
- Sugar Metabolism: 2, 2
- Biomass and maintenance functions: 2, 3
- Amino Acid Metabolism: 2, 2
- Gluconeogenesis: 2, 1
- Respiration: 2, 1
- Cofactor Metabolism: 2, 2
- Benzoate degradation: 1, 1
- Urea cycle and metabolism of amino groups: 1, 1
- Aminosugars metabolism: 1, 1
- Carbohydrate Metabolism: 1, 1
- Propanoate metabolism: 1, 1
- Coenzymes and prosthetic groups: 1, 1
- IMP Biosynthesis: 1, 3
- Murein Recycling: 1, 1
- Ubiquinone Biosynthesis: 1, 1
- beta-Alanine metabolism: 1, 0
- Pyrimidine metabolism: 1, 1
- UTP/CTP de novo Synthesis: 1, 1
- Fatty Acid Degradation: 1, 2
- Glycine, serine and threonine metabolism: 1, 1
- One carbon pool by folate: 1, 1
- Calvin cycle/Pentose phosphate pathway: 1, 0
- Tyrosine metabolism: 1, 1
- Glycine, serine, alanine, and threonine metabolism: 1, 1
- Channel-type facilitator: 1, 4
- Respiratory chain: 1, 1
- Fructose and mannose metabolism: 1, 1
- 1 2 Propanediol Catabolism: 1, 1
- Inositol Metabolism: 1, 1
- Nicotinate and nicotinamide metabolism: 1, 1
- Nitrite metabolism: 1, 1
- CoA Biosynthesis: 1, 1
- Raffinose Metabolism: 1, 1
- Amino acids and related molecules: 1, 0
- Nucleotides: 1, 2
- Alanine, aspartate and glutamate metabolism: 1, 0
- Energy Metabolism: 1, 1
- FUM transport: 1, 1
- Lipopolysaccharide biosynthesis: 1, 1
- Cofactor and Prosthetic Group Metabolism: 1, 3
- Nucleotide interconversion: 1, 0
- Tryptophan metabolism: 1, 2

Biomass reaction Biomass reaction: 0.000215957 10-Formyltetrahydrofolate + 0.497466 L-Alanine + 0.000215957 S-Adenosyl-L-methionine + 0.286451 L-Arginine + 0.233442 L-Asparagine + 0.233442 L-Aspartate + 52.4155 ATP + 0.00504062 Calcium + 0.00504062 Chloride + 0.000557809 Coenzyme A + 9.68419e-05 Co2+ + 0.129292 CTP + 0.000686609 Cu2+ + 0.0886878 L-Cysteine + 0.0253397 DATP + 0.0261638 DCTP + 0.0261638 DGTP + 0.0253397 DTTP + 0.000215957 Flavin adenine dinucleotide oxidized + 0.00650293 Fe2+ + 0.00756142 Fe3+ + 0.254849 L-Glutamine + 0.254849 L-Glutamate + 0.59329 Glycine + 0.208303 GTP + 47.0666 H2O + 0.0917461 L-Histidine + 0.281354 L-Isoleucine + 0.189029 Potassium + 0.436303 L-Leucine + 0.332324 L-Lysine + 0.148832 L-Methionine + 0.00840103 Magnesium + 0.000215957 5,10-Methylenetetrahydrofolate + 0.000669178 Mn2+ + 9.68419e-05 Menaquinol 8 + 0.00177318 Nicotinamide adenine dinucleotide + 0.000432883 Nicotinamide adenine dinucleotide phosphate + 0.179414 L-Phenylalanine + 0.214074 L-Proline + 0.000215957 Pyridoxal 5'-phosphate + 0.000215957 Riboflavin + 0.208977 L-Serine + 0.004201 Sulfate + 0.000215957 5,6,7,8-Tetrahydrofolate + 0.000215957 Thiamine diphosphate + 0.245675 L-Threonine + 0.0550478 L-Tryptophan + 0.133541 L-Tyrosine + 0.0968419 Undecaprenyl-diphospho-N-acetylmuramoyl-(N-acetylglucosamine)-L-ala-D-glu-meso-2,6-diaminopimeloyl-D-ala-D-ala + 0.139553 UTP + 0.409798 L-Valine + 0.000330231 Zinc => 52.2462 ADP + 52.2462 H+ + 52.242 Phosphate + 0.749462 Diphosphate